A KEGG organism pathway
Organism: Pyrus x bretschneideri (Chinese white pear) (Eukaryotes > Plants > Eudicots > Rose family)
Genes are placed on KEGG's reference pathway by orthology. The organism may not use every step.

Interactions and regulation (reference wiring, genes placed by orthology)
  103962558 [RAD50] binds 103927390 [MRE11].
  103962558 [RAD50] is linked to 103931997 [NBN] (relation type not given).
  103952907 [BRIP1] binds 103937373 [TOPBP1]/103937369 [TOPBP1]/103967160 [TOPBP1].
  103929649 [BABAM] binds 103927765 [BRE] and 103926561 [BRCC3]/103926564 [BRCC3].

Genes
  103929953: single-stranded DNA-binding protein, mitochondrial-like [K03111]
  103938393: single-stranded DNA-binding protein, mitochondrial-like [K03111]
  103944006: DNA repair protein recA homolog 3, mitochondrial-like [K03553]
  103951874: DNA repair protein recA homolog 3, mitochondrial-like isoform X1 [K03553]
  103959914: DNA repair protein recA homolog 1, chloroplastic-like [K03553]
  103956810: DNA repair protein recA homolog 1, chloroplastic-like [K03553]
  103957954: DNA polymerase I B, chloroplastic/mitochondrial-like [K02335; EC 2.7.7.7]
  103967086: DNA polymerase I B, chloroplastic/mitochondrial-like [K02335; EC 2.7.7.7]
  103931861: ATP-dependent DNA helicase homolog RECG, chloroplastic-like [K03655; EC 5.6.2.4]
  108865343: ATP-dependent DNA helicase homolog RECG, chloroplastic-like [K03655; EC 5.6.2.4]
  103962558: DNA repair protein RAD50 [K10866; EC 3.6.-.-]
  103927390: LOW QUALITY PROTEIN: double-strand break repair protein MRE11 [K10865]
  103931997: nijmegen breakage syndrome 1 protein isoform X1 [K10867]
  103928739: BRCA1-associated RING domain protein 1-like [K10683]
  103966068: protein BREAST CANCER SUSCEPTIBILITY 1 homolog [K10683]
  103958840: BRCA1-associated RING domain protein 1-like [K10683]
  103952402: protein BREAST CANCER SUSCEPTIBILITY 1 homolog [K10683]
  103952907: Fanconi anemia group J protein homolog [K15362; EC 5.6.2.3]
  103937373: DNA topoisomerase 2-binding protein 1-like isoform X1 [K10728]
  103937369: DNA topoisomerase 2-binding protein 1-like isoform X1 [K10728]
  103967160: BRCT domain-containing protein At4g02110 isoform X1 [K10728]
  103929649: uncharacterized protein LOC103929649 [K20776]
  103927765: BRCA1-A complex subunit BRE [K12173]
  103926561: lys-63-specific deubiquitinase BRCC36-like [K11864; EC 3.4.19.-]
  103926564: lys-63-specific deubiquitinase BRCC36-like [K11864; EC 3.4.19.-]
  103955565: replication protein A 70 kDa DNA-binding subunit E [K07466]
  103951918: replication protein A 70 kDa DNA-binding subunit A-like [K07466]
  103932544: replication protein A 70 kDa DNA-binding subunit A-like [K07466]
  103937748: replication protein A 70 kDa DNA-binding subunit B-like [K07466]
  103930614: replication protein A 70 kDa DNA-binding subunit B-like [K07466]
  103931160: LOW QUALITY PROTEIN: replication protein A 32 kDa subunit A-like [K10739]
  103953568: replication protein A 32 kDa subunit A-like [K10739]
  103956389: uncharacterized protein LOC103956389 [K10739]
  103956432: replication protein A 14 kDa subunit B-like [K10740]
  103929474: replication protein A 14 kDa subunit B-like [K10740]
  103963602: replication protein A 14 kDa subunit B-like [K10740]
  103950220: DNA repair protein RAD51 homolog [K04482]
  103959192: DNA repair protein RAD51 homolog [K04482]
  103943794: DNA repair protein RAD51 homolog 2-like [K10869]
  103945645: DNA repair protein RAD51 homolog 2-like [K10869]
  103943184: DNA repair protein XRCC2 homolog [K10879]
  103952964: DNA repair protein XRCC3 homolog [K10880]
  103937548: DNA repair protein XRCC3 homolog [K10880]
  103958654: SNF2 domain-containing protein CLASSY 1-like [K10875; EC 5.6.2.-]
  103966909: SNF2 domain-containing protein CLASSY 3-like [K10875; EC 5.6.2.-]
  103962051: protein CHROMATIN REMODELING 35 [K10875; EC 5.6.2.-]
  103936047: DNA polymerase delta catalytic subunit-like [K02327; EC 2.7.7.7]
  103957642: DNA polymerase delta catalytic subunit-like [K02327; EC 2.7.7.7]
  103958951: DNA polymerase delta small subunit [K02328]
  103926866: uncharacterized protein LOC103926866 [K03504]
  103934879: eukaryotic translation initiation factor 5B-like [K03504]
  103951478: DNA polymerase delta subunit 4 [K03505]
  103945802: DNA polymerase delta subunit 4-like [K03505]
  103946115: LOW QUALITY PROTEIN: ATP-dependent DNA helicase Q-like 4A [K10901; EC 5.6.2.4]
  103929696: ATP-dependent DNA helicase Q-like 3 [K10901; EC 5.6.2.4]
  103946776: DNA topoisomerase 3-alpha [K03165; EC 5.6.2.1]
  103960364: DNA topoisomerase 3-beta isoform X1 [K03165; EC 5.6.2.1]
  103951685: crossover junction endonuclease MUS81-like [K08991; EC 3.1.22.-]
  103945557: crossover junction endonuclease MUS81 isoform X1 [K08991; EC 3.1.22.-]
  103926667: crossover junction endonuclease EME1B-like [K10882; EC 3.1.22.-]
  103952535: crossover junction endonuclease EME1B-like [K10882; EC 3.1.22.-]
  103960038: crossover junction endonuclease EME1B-like [K10882; EC 3.1.22.-]

The pathway described above: Homologous recombination - Pyrus x bretschneideri (Chinese white pear)
KEGG pathway pxb03440
Class: Genetic Information Processing > Replication and repair
